A KEGG organism pathway
Organism: Citrobacter braakii (Prokaryotes > Bacteria > Enterobacteria > Citrobacter)
Derived from the reference map by orthology, which does not show that the pathway is active here.

Reactions:
  UDP-N-acetyl-alpha-D-glucosamine => UDP-N-acetyl-3-(1-carboxyvinyl)-D-glucosamine. Phosphoenolpyruvate + UDP-N-acetyl-alpha-D-glucosamine <=> UDP-N-acetyl-3-(1-carboxyvinyl)-D-glucosamine + Orthophosphate (R00660, EC 2.5.1.7). Catalysed by UDP-N-acetylglucosamine 1-carboxyvinyltransferase: murA (A6J81_19910).
  UDP-N-acetyl-3-(1-carboxyvinyl)-D-glucosamine => UDP-N-acetylmuramate. UDP-N-acetylmuramate + NAD+ <=> UDP-N-acetyl-3-(1-carboxyvinyl)-D-glucosamine + NADH + H+ (R03191, EC 1.3.1.98). Catalysed by UDP-N-acetylmuramate dehydrogenase: A6J81_15840.
  UDP-N-acetylmuramate => UDP-N-acetylmuramoyl-L-alanine. ATP + UDP-N-acetylmuramate + L-Alanine <=> ADP + Orthophosphate + UDP-N-acetylmuramoyl-L-alanine (R03193, EC 6.3.2.8). Catalysed by UDP-N-acetylmuramate--alanine ligase: A6J81_12925.
  UDP-N-acetylmuramoyl-L-alanine => UDP-N-acetylmuramoyl-L-alanyl-D-glutamate. ATP + UDP-N-acetylmuramoyl-L-alanine + D-Glutamate <=> ADP + Orthophosphate + UDP-N-acetylmuramoyl-L-alanyl-D-glutamate (R02783, EC 6.3.2.9). Catalysed by UDP-N-acetylmuramoylalanine--D-glutamate ligase: A6J81_12940.
  UDP-N-acetylmuramoyl-L-alanyl-gamma-D-glutamyl-L-lysine + D-Alanyl-D-alanine => UDPMurNAc(oyl-L-Ala-D-gamma-Glu-L-Lys-D-Ala-D-Ala). ATP + UDP-N-acetylmuramoyl-L-alanyl-gamma-D-glutamyl-L-lysine + D-Alanyl-D-alanine <=> ADP + Orthophosphate + UDPMurNAc(oyl-L-Ala-D-gamma-Glu-L-Lys-D-Ala-D-Ala) (R04573, EC 6.3.2.10). Catalysed by UDP-N-acetylmuramoyl-tripeptide--D-alanyl-D-alanine ligase: A6J81_12950.
  UDPMurNAc(oyl-L-Ala-D-gamma-Glu-L-Lys-D-Ala-D-Ala) + di-trans,poly-cis-Undecaprenyl phosphate => MurAc(oyl-L-Ala-D-gamma-Glu-L-Lys-D-Ala-D-Ala)-diphospho-undecaprenol. UDPMurNAc(oyl-L-Ala-D-gamma-Glu-L-Lys-D-Ala-D-Ala) + di-trans,poly-cis-Undecaprenyl phosphate <=> UMP + MurAc(oyl-L-Ala-D-gamma-Glu-L-Lys-D-Ala-D-Ala)-diphospho-undecaprenol (R05629, EC 2.7.8.13). Catalysed by phospho-N-acetylmuramoyl-pentapeptide-transferase: A6J81_12945.
  MurAc(oyl-L-Ala-D-gamma-Glu-L-Lys-D-Ala-D-Ala)-diphospho-undecaprenol => Undecaprenyl-diphospho-N-acetylmuramoyl-(N-acetylglucosamine)-L-alanyl-gamma-D-glutamyl-L-lysyl-D-alanyl-D-alanine. MurAc(oyl-L-Ala-D-gamma-Glu-L-Lys-D-Ala-D-Ala)-diphospho-undecaprenol + UDP-N-acetyl-alpha-D-glucosamine <=> Undecaprenyl-diphospho-N-acetylmuramoyl-(N-acetylglucosamine)-L-alanyl-gamma-D-glutamyl-L-lysyl-D-alanyl-D-alanine + UDP (R05662, EC 2.4.1.227). Catalysed by UDP-N-acetylglucosamine--N-acetylmuramyl-(pentapeptide) pyrophosphoryl-undecaprenol N-acetylglucosamine transferase: murG (A6J81_12930).
  UDP-N-acetylmuramoyl-L-alanyl-D-glutamate => UDP-N-acetylmuramoyl-L-alanyl-gamma-D-glutamyl-meso-2,6-diaminopimelate. ATP + UDP-N-acetylmuramoyl-L-alanyl-D-glutamate + meso-2,6-Diaminoheptanedioate <=> ADP + Orthophosphate + UDP-N-acetylmuramoyl-L-alanyl-gamma-D-glutamyl-meso-2,6-diaminopimelate (R02788, EC 6.3.2.13). Catalysed by UDP-N-acetylmuramoyl-L-alanyl-D-glutamate--2,6-diaminopimelate ligase: A6J81_12955.
  UDP-N-acetylmuramoyl-L-alanyl-gamma-D-glutamyl-meso-2,6-diaminopimelate + D-Alanyl-D-alanine => UDP-N-acetylmuramoyl-L-alanyl-D-glutamyl-6-carboxy-L-lysyl-D-alanyl-D-alanine. ATP + UDP-N-acetylmuramoyl-L-alanyl-gamma-D-glutamyl-meso-2,6-diaminopimelate + D-Alanyl-D-alanine <=> ADP + Orthophosphate + UDP-N-acetylmuramoyl-L-alanyl-D-glutamyl-6-carboxy-L-lysyl-D-alanyl-D-alanine (R04617, EC 6.3.2.10). Catalysed by UDP-N-acetylmuramoyl-tripeptide--D-alanyl-D-alanine ligase: A6J81_12950.
  UDP-N-acetylmuramoyl-L-alanyl-D-glutamyl-6-carboxy-L-lysyl-D-alanyl-D-alanine + di-trans,poly-cis-Undecaprenyl phosphate => Undecaprenyl-diphospho-N-acetylmuramoyl-L-alanyl-D-glutamyl-meso-2,6-diaminopimeloyl-D-alanyl-D-alanine. UDP-N-acetylmuramoyl-L-alanyl-D-glutamyl-6-carboxy-L-lysyl-D-alanyl-D-alanine + di-trans,poly-cis-Undecaprenyl phosphate <=> UMP + Undecaprenyl-diphospho-N-acetylmuramoyl-L-alanyl-D-glutamyl-meso-2,6-diaminopimeloyl-D-alanyl-D-alanine (R05630, EC 2.7.8.13). Catalysed by phospho-N-acetylmuramoyl-pentapeptide-transferase: A6J81_12945.
  Undecaprenyl-diphospho-N-acetylmuramoyl-L-alanyl-D-glutamyl-meso-2,6-diaminopimeloyl-D-alanyl-D-alanine => Undecaprenyl-diphospho-N-acetylmuramoyl-(N-acetylglucosamine)-L-alanyl-D-glutamyl-meso-2,6-diaminopimeloyl-D-alanyl-D-alanine. Undecaprenyl-diphospho-N-acetylmuramoyl-L-alanyl-D-glutamyl-meso-2,6-diaminopimeloyl-D-alanyl-D-alanine + UDP-N-acetyl-alpha-D-glucosamine <=> Undecaprenyl-diphospho-N-acetylmuramoyl-(N-acetylglucosamine)-L-alanyl-D-glutamyl-meso-2,6-diaminopimeloyl-D-alanyl-D-alanine + UDP (R05032, EC 2.4.1.227). Catalysed by UDP-N-acetylglucosamine--N-acetylmuramyl-(pentapeptide) pyrophosphoryl-undecaprenol N-acetylglucosamine transferase: murG.
  UDP-N-acetyl-3-(1-carboxyvinyl)-D-glucosamine => UDP-N-acetylmuramate. UDP-N-acetylmuramate + NADP+ <=> UDP-N-acetyl-3-(1-carboxyvinyl)-D-glucosamine + NADPH + H+ (R03192, EC 1.3.1.98). Catalysed by UDP-N-acetylmuramate dehydrogenase: A6J81_15840.
  D-Alanine <=> D-Alanyl-D-alanine. ATP + 2 D-Alanine <=> ADP + Orthophosphate + D-Alanyl-D-alanine (R01150, EC 6.3.2.4). Catalysed by D-alanine-D-alanine ligase: A6J81_11360, ddl (A6J81_12920).
  trans,trans-Farnesyl diphosphate => di-trans,poly-cis-Undecaprenyl diphosphate. trans,trans-Farnesyl diphosphate + 8 Isopentenyl diphosphate <=> di-trans,poly-cis-Undecaprenyl diphosphate + 8 Diphosphate (R06447, EC 2.5.1.31). Catalysed by undecaprenyl diphosphate synthase: A6J81_12480.
  di-trans,poly-cis-Undecaprenyl diphosphate => di-trans,poly-cis-Undecaprenyl phosphate. di-trans,poly-cis-Undecaprenyl diphosphate + H2O <=> di-trans,poly-cis-Undecaprenyl phosphate + Orthophosphate (R05627, EC 3.6.1.27). Catalysed by undecaprenyl-diphosphatase: A6J81_20715; undecaprenyl-diphosphatase: A6J81_08765.

Other genes on the map:
  A6J81_19820: monofunctional biosynthetic peptidoglycan transglycosylase [K03814; EC 2.4.99.28]
  A6J81_18935: carboxypeptidase/penicillin-binding protein 1A [K05366; EC 2.4.99.28, 3.4.16.4]
  mrcB (A6J81_12635): bifunctional glycosyl transferase/transpeptidase [K05365; EC 2.4.99.28, 3.4.16.4]
  A6J81_23760: penicillin-binding protein 1C [K05367; EC 2.4.99.28]
  A6J81_12935: cell division protein FtsW [K03588; EC 2.4.99.28]
  A6J81_09905: rod shape-determining protein RodA [K05837; EC 2.4.99.28]
  mrdA (A6J81_01725): penicillin-binding protein 2 [K05515; EC 3.4.16.4]
  A6J81_09900: penicillin-binding protein 2 [K05515; EC 3.4.16.4]
  A6J81_06465: peptidoglycan glycosyltransferase FtsI [K03587; EC 3.4.16.4]
  A6J81_12960: peptidoglycan glycosyltransferase FtsI [K03587; EC 3.4.16.4]
  A6J81_01005: serine-type D-Ala-D-Ala carboxypeptidase DacD [K07258; EC 3.4.16.4]
  A6J81_08775: serine-type D-Ala-D-Ala carboxypeptidase [K07258; EC 3.4.16.4]
  A6J81_09915: serine-type D-Ala-D-Ala carboxypeptidase [K07258; EC 3.4.16.4]
  A6J81_19945: serine-type D-Ala-D-Ala carboxypeptidase [K07259; EC 3.4.16.4, 3.4.21.-]

Name of this pathway: Peptidoglycan biosynthesis - Citrobacter braakii
KEGG pathway cbra00550
Class: Metabolism > Glycan biosynthesis and metabolism
